Organism: [Clostridium] hylemonae DSM 15053. Proteins placed by automatic annotation (unreviewed entries).

Sub-pathway: L-isoleucine from 2-oxobutanoate
Step 1 of 4: acetolactate synthase (EC 2.2.1.6). Genes: ilvN (CLOHYLEM_04692, C0BY05), ilvB (CLOHYLEM_04693, C0BY06), ilvB (CLOHYLEM_06583, C0C3C2), ilvN (CLOHYLEM_06684, C0C3M3)
  2 pyruvate + H(+) = (2S)-2-acetolactate + CO2 [RHEA:25249]
Step 2 of 4: ketol-acid reductoisomerase (NADP(+)) (EC 1.1.1.86); ketol-acid reductoisomerase [NAD(P)(+)] (EC 1.1.1.383). Genes: ilvC (CLOHYLEM_06686, C0C3M4)
  (2R)-2,3-dihydroxy-3-methylbutanoate + NADP(+) = (2S)-2-acetolactate + NADPH + H(+) [RHEA:22068]
  (2R,3R)-2,3-dihydroxy-3-methylpentanoate + NADP(+) = (S)-2-ethyl-2-hydroxy-3-oxobutanoate + NADPH + H(+) [RHEA:13493]
Step 3 of 4: dihydroxy-acid dehydratase (EC 4.2.1.9). Genes: ilvD (CLOHYLEM_06582, C0C3C1)
  (2R,3R)-2,3-dihydroxy-3-methylpentanoate = (S)-3-methyl-2-oxopentanoate + H2O [RHEA:27694]
  (2R)-2,3-dihydroxy-3-methylbutanoate = 3-methyl-2-oxobutanoate + H2O [RHEA:24809]
Step 4 of 4: branched-chain-amino-acid transaminase (EC 2.6.1.42). Genes: ilvE (CLOHYLEM_04691, C0BY04)
  L-isoleucine + 2-oxoglutarate = (S)-3-methyl-2-oxopentanoate + L-glutamate [RHEA:24801]
  L-valine + 2-oxoglutarate = 3-methyl-2-oxobutanoate + L-glutamate [RHEA:24813]
  L-leucine + 2-oxoglutarate = 4-methyl-2-oxopentanoate + L-glutamate [RHEA:18321]

Pathway: L-isoleucine biosynthesis (amino-acid biosynthesis) in [Clostridium] hylemonae DSM 15053.
